Alginate biosynthesis in Xenorhabdus szentirmaii DSM 16338

Class: Glycan biosynthesis. Proteins placed by automatic annotation (unreviewed entries).

Other members. Genes: XSR1_130085 (W1IUI9)
